# RNA processing > pre-mRNA splicing > U2-type-intron-specific major spliceosome > U1 small nuclear ribonucleoprotein particle (snRNP) > accessory protein activities > pre-mRNA-processing protein (PRP40A/B)

Organism: Cardamine hirsuta
Source: MapMan bin assignment (PLAZA 5.0)

Genes assigned to this bin (2):
- CARHR095130
- CARHR036140

Identifier: 16.2.1.1.5.4
Parent bin: RNA processing > pre-mRNA splicing > U2-type-intron-specific major spliceosome > U1 small nuclear ribonucleoprotein particle (snRNP) > accessory protein activities
